Organism: Chara braunii
Source: MapMan bin assignment (PLAZA 5.0)

Phosphatase (1):
CBR_g49488

Monophosphatase (1):
CBR_g30341

1-phosphatase (1):
CBR_g10965

5-phosphatase activities (3):
CBR_g12806 CBR_g19002 CBR_g50799

Phosphoinositide 3-phosphatase (2):
CBR_g30221, CBR_g29865

SAC phosphoinositide phosphatase activities (4):
CBR_g55037, CBR_g32128, CBR_g54842, CBR_g54840

Phospholipase C (4):
CBR_g23176, CBR_g23177, CBR_g24440, CBR_g36522

MapMan bin: Multi-process regulation > phosphatidylinositol and inositol phosphate system > degradation
Identifier: 27.5.2
Parent bin: Multi-process regulation > phosphatidylinositol and inositol phosphate system
Child terms with annotated genes: Multi-process regulation > phosphatidylinositol and inositol phosphate system > degradation > myo-inositol-1-phosphate phosphatase (1); Multi-process regulation > phosphatidylinositol and inositol phosphate system > degradation > inositol-phosphate monophosphatase (IMPL) (1); Multi-process regulation > phosphatidylinositol and inositol phosphate system > degradation > inositol-polyphosphate 1-phosphatase (SAL) (1); Multi-process regulation > phosphatidylinositol and inositol phosphate system > degradation > 5-phosphatase activities (3); Multi-process regulation > phosphatidylinositol and inositol phosphate system > degradation > phosphoinositide 3-phosphatase (PTEN) (2); Multi-process regulation > phosphatidylinositol and inositol phosphate system > degradation > SAC phosphoinositide phosphatase activities (4); Multi-process regulation > phosphatidylinositol and inositol phosphate system > degradation > phosphatidylinositol phospholipase C (PI-PLC) (4)
